Organism: Francisella frigiditurris. Proteins placed by automatic annotation (unreviewed entries).

Member: long-chain-acyl-CoA dehydrogenase (EC 1.3.8.8); medium-chain acyl-CoA dehydrogenase (EC 1.3.8.7). Genes: KX01_1771 (A0A1J0KRA1)
  a long-chain 2,3-saturated fatty acyl-CoA + oxidized [electron-transfer flavoprotein] + H(+) = a long-chain (2E)-enoyl-CoA + reduced [electron-transfer flavoprotein] [RHEA:17721]
  a medium-chain 2,3-saturated fatty acyl-CoA + oxidized [electron-transfer flavoprotein] + H(+) = a medium-chain (2E)-enoyl-CoA + reduced [electron-transfer flavoprotein] [RHEA:14477]
Member: 3-hydroxyacyl-CoA dehydrogenase (EC 1.1.1.35). Genes: KX01_1772 (A0A1J0KS73)
  a (3S)-3-hydroxyacyl-CoA + NAD(+) = a 3-oxoacyl-CoA + NADH + H(+) [RHEA:22432]

Pathway: fatty acid beta-oxidation (lipid metabolism) in Francisella frigiditurris.
